Organism: Planosporangium flavigriseum. Proteins placed by automatic annotation (unreviewed entries).

Member: glycine hydroxymethyltransferase (EC 2.1.2.1). Genes: glyA_1 (Pfl04_08360, A0A8J3LG88), glyA_2 (Pfl04_35740, A0A8J3LQW6)
  (6R)-5,10-methylene-5,6,7,8-tetrahydrofolate + glycine + H2O = (6S)-5,6,7,8-tetrahydrofolate + L-serine [RHEA:15481]
Member: methylenetetrahydrofolate reductase (NADH) (EC 1.5.1.54); methylenetetrahydrofolate reductase [NAD(P)H] (EC 1.5.1.20). Genes: Pfl04_09240 (A0A8J3LSQ3)
  (6S)-5-methyl-5,6,7,8-tetrahydrofolate + NAD(+) = (6R)-5,10-methylene-5,6,7,8-tetrahydrofolate + NADH + H(+) [RHEA:19821]
Member: formate--tetrahydrofolate ligase (EC 6.3.4.3). Genes: fhs (Pfl04_34420, A0A8J3LKU1)
  (6S)-5,6,7,8-tetrahydrofolate + formate + ATP = (6R)-10-formyltetrahydrofolate + ADP + phosphate [RHEA:20221]
Member: methylenetetrahydrofolate dehydrogenase (NADP(+)) (EC 1.5.1.5); methenyltetrahydrofolate cyclohydrolase (EC 3.5.4.9). Genes: folD (Pfl04_34440, A0A8J3LX85)
  (6R)-5,10-methylene-5,6,7,8-tetrahydrofolate + NADP(+) = (6R)-5,10-methenyltetrahydrofolate + NADPH [RHEA:22812]
  (6R)-5,10-methenyltetrahydrofolate + H2O = (6R)-10-formyltetrahydrofolate + H(+) [RHEA:23700]

Pathway: tetrahydrofolate interconversion (one-carbon metabolism) in Planosporangium flavigriseum.
